MapMan bin: Vesicle trafficking > post-Golgi trafficking > target membrane fusion > regulation > regulatory ATPase (NSF/SEC18)
Species: Calamus simplicifolius
Database: MapMan bin assignment (PLAZA 5.0)
Identifier: 22.3.5.2.4
Parent bin: Vesicle trafficking > post-Golgi trafficking > target membrane fusion > regulation

Genes assigned to this bin (4):
CALSI_Maker00027777, CALSI_Maker00035928, CALSI_Maker00038361, CALSI_Maker00043544
